Molybdopterin biosynthesis in Planctomyces bekefii

Class: Cofactor biosynthesis. Proteins placed by automatic annotation (unreviewed entries).

Member: cyclic pyranopterin monophosphate synthase (EC 4.6.1.17). Genes: moaC (E3A20_14090, A0A5C6M5I4)
  (8S)-3',8-cyclo-7,8-dihydroguanosine 5'-triphosphate = cyclic pyranopterin phosphate + diphosphate [RHEA:49580]
